# Porphyrin metabolism - Sphingobacterium daejeonense
KEGG pathway sdj00860
Organism: Sphingobacterium daejeonense (Prokaryotes > Bacteria > Bacteroidota > Sphingobacterium)
Genes are placed on KEGG's reference pathway by orthology. The organism may not use every step.
Class: Metabolism > Metabolism of cofactors and vitamins

Porphyrins are a group of chemical compounds with the backbone ring structure consisting of four linked pyrrole units. Metal complexes of porphyrins, as well as those of corrinoids with the one-carbon shorter ring structure, play important biological roles. They include iron-containing heme, magnesium-containing chlorophyll, nickel-containing coenzyme F430 and cobalt-containing cobamide (such as vitamin B12 coenzyme) as shown in this map.

Heme biosynthesis, plants and bacteria, glutamate => heme (module M00121, complete in this genome):
1. L-Glutamate => L-Glutamyl-tRNA(Glu). tRNA(Glu) + L-Glutamate + ATP <=> L-Glutamyl-tRNA(Glu) + Diphosphate + AMP (R05578, EC 6.1.1.17). Catalysed by glutamyl-tRNA synthetase: gltX_3 (NCTC13534_00412).
2. L-Glutamyl-tRNA(Glu) => (S)-4-Amino-5-oxopentanoate. L-Glutamyl-tRNA(Glu) + NADPH + H+ <=> (S)-4-Amino-5-oxopentanoate + tRNA(Glu) + NADP+ (R04109, EC 1.2.1.70). Catalysed by glutamyl-tRNA reductase: hemA (NCTC13534_00680).
3. (S)-4-Amino-5-oxopentanoate => 5-Aminolevulinate. 5-Aminolevulinate <=> (S)-4-Amino-5-oxopentanoate (R02272, EC 5.4.3.8). Catalysed by glutamate-1-semialdehyde 2,1-aminomutase: hemL (NCTC13534_04702).
4. 5-Aminolevulinate => Porphobilinogen. 2 5-Aminolevulinate <=> Porphobilinogen + 2 H2O (R00036, EC 4.2.1.24). Catalysed by porphobilinogen synthase: hemB (NCTC13534_00677).
5. Porphobilinogen => Hydroxymethylbilane. 4 Porphobilinogen + H2O <=> Hydroxymethylbilane + 4 Ammonia (R00084, EC 2.5.1.61). Catalysed by hydroxymethylbilane synthase: hemC (NCTC13534_00678).
6. Hydroxymethylbilane => Uroporphyrinogen III. Hydroxymethylbilane <=> Uroporphyrinogen III + H2O (R03165, EC 4.2.1.75). Catalysed by uroporphyrinogen-III synthase: NCTC13534_04947.
7. Uroporphyrinogen III => Coproporphyrinogen III. Uroporphyrinogen III <=> Coproporphyrinogen III + 4 CO2 (R03197, EC 4.1.1.37). Catalysed by uroporphyrinogen decarboxylase: hemE (NCTC13534_01000).
8. Coproporphyrinogen III => Protoporphyrinogen IX. Coproporphyrinogen III + Oxygen <=> Protoporphyrinogen IX + 2 CO2 + 2 H2O (R03220, EC 1.3.3.3). Catalysed by coproporphyrinogen III oxidase: hemF (NCTC13534_01449). Alternatively: Coproporphyrinogen III + 2 S-Adenosyl-L-methionine <=> Protoporphyrinogen IX + 2 CO2 + 2 L-Methionine + 2 5'-Deoxyadenosine (R06895, EC 1.3.98.3). Catalysed by oxygen-independent coproporphyrinogen III oxidase: hemN_1 (NCTC13534_03608).
9. Protoporphyrinogen IX => Protoporphyrin. Protoporphyrinogen IX + 3 Quinone <=> Protoporphyrin + 3 Hydroquinone (R09489, EC 1.3.5.3). Catalysed by menaquinone-dependent protoporphyrinogen oxidase: NCTC13534_01831. Alternatively: Protoporphyrinogen IX + 3 Acceptor <=> Protoporphyrin + 3 Reduced acceptor (R12605, EC 1.3.99.-). Catalysed by protoporphyrinogen IX oxidase: NCTC13534_01001.
10. Protoporphyrin => Heme. Protoporphyrin + Fe2+ <=> Heme + 2 H+ (R00310, EC 4.98.1.1). Catalysed by protoporphyrin/coproporphyrin ferrochelatase: hemH_1 (NCTC13534_05193), hemH_2 (NCTC13534_05194).

Siroheme biosynthesis, glutamyl-tRNA => siroheme (module M00846, partly present):
1. L-Glutamyl-tRNA(Glu) => (S)-4-Amino-5-oxopentanoate. Reaction R04109 (hemA), as in step 2 of module M00121.
2. (S)-4-Amino-5-oxopentanoate => 5-Aminolevulinate. Reaction R02272 (hemL), as in step 3 of module M00121.
3. 5-Aminolevulinate => Porphobilinogen. Reaction R00036 (hemB), as in step 4 of module M00121.
4. Porphobilinogen => Hydroxymethylbilane. Reaction R00084 (hemC), as in step 5 of module M00121.
5. Hydroxymethylbilane => Uroporphyrinogen III. Reaction R03165 (NCTC13534_04947), as in step 6 of module M00121.
6. Uroporphyrinogen III => Precorrin 2. 2 S-Adenosyl-L-methionine + Uroporphyrinogen III <=> 2 S-Adenosyl-L-homocysteine + Precorrin 2 (R03194, EC 2.1.1.107). Catalysed by uroporphyrin-III C-methyltransferase: cysG_2 (NCTC13534_03110).
7. Precorrin 2 => Sirohydrochlorin. Precorrin 2 + NAD+ <=> Sirohydrochlorin + NADH + H+ (R03947, EC 1.3.1.76). Catalysed by precorrin-2 dehydrogenase: cysG_1 (NCTC13534_03109).
8. Sirohydrochlorin => Siroheme. Reaction R02864. No gene is listed for this step.

Further reactions:
  Coproporphyrin III => Fe-coproporphyrin III. Fe-coproporphyrin III + 2 H+ <=> Coproporphyrin III + Fe2+ (R11329, EC 4.99.1.9). Catalysed by protoporphyrin/coproporphyrin ferrochelatase: hemH_1, hemH_2.
  Uroporphyrinogen I => Coproporphyrinogen I. Uroporphyrinogen I <=> Coproporphyrinogen I + 4 CO2 (R04972, EC 4.1.1.37). Catalysed by uroporphyrinogen decarboxylase: hemE.
  Heme O => Heme A. Heme O + H2O + 2 Acceptor <=> Heme A + 2 Reduced acceptor (R07412, EC 1.17.99.9). Catalysed by heme a synthase: NCTC13534_00533.

Modules complete in this genome:
  Heme biosynthesis, plants and bacteria, glutamate => heme (M00121)
